One subsystem of 2754044.3 (emmamglass/ProbioticsAndWomensHealth), a genome-scale metabolic model of Centipeda timonae: 17 reactions and 23 genes.
The model file names no subsystems; reactions are grouped by the subsystem or pathway that their identifiers have in BiGG, VMH, KEGG or MetaCyc, so a group may be only a fragment of its pathway.
Gene identifiers with a prefix, such as selt:BCS37_09255, appear to be sequence matches in KEGG and can belong to other species.

1. Udp-2,3-Bis(3-Hydroxytetradecanoyl)Glucosamine:2,3-Bis-(3-Hydroxytetradecanoyl)-Alpha-D-Glucosaminyl-1-Phosphate 2,3-Bis(3-Hydroxytetradecanoyl)-Glucosaminyltransferase, EC 2.4.1.182
   UDP-2,3-bis(3-hydroxytetradecanoyl)glucosamine + Lipid X ⇌ Lipid A disaccharide + UDP  (cytosol)
   Genes: selt:BCS37_09255 or hmc:HYPMC_2860 or bacc:BRDCF_p905

2. D-Glycero-Alpha-D-Manno-Heptose 1,7-Bisphosphate 7-Phosphohydrolase, EC 3.1.3.83
   (5R)-5-[(1R)-1-hydroxy-2-(phosphonatooxy)ethyl]-1-O-phosphonato-alpha-D-lyxopyranose + H2O ⇌ 1-O-phosphonato-D-glycero-alpha-D-manno-heptopyranose + Phosphate  (cytosol)
   Genes: selt:BCS37_01285

3. sedoheptulose 7-phosphate isomerase, EC 5.3.1.28
   Sedoheptulose7-phosphate ⇌ D-Glycero-D-manno-heptose7-phosphate  (cytosol)
   Genes: selt:BCS37_11115

4. D-glycero-D-manno-heptose 7-phosphate kinase, EC 2.7.1.167
   D-Glycero-D-manno-heptose7-phosphate + ATP ⇌ D-Glycero-D-manno-heptose1-7-bisphosphate + ADP + H+  (cytosol)
   Genes: selt:BCS37_01250 or selt:BCS37_01275

5. D-Glycero-Beta-D-Manno-Heptose 1,7-Bisphosphate 7-Phosphohydrolase, EC 3.1.3.82
   H2O + D-Glycero-D-manno-heptose1-7-bisphosphate ⇌ Phosphate + D-Glycero-D-manno-heptose1-phosphate  (cytosol)
   Genes: selt:BCS37_01285

6. D-glycero-D-manno-hepose 1-phosphate adenyltransferase, EC 2.7.7.70
   D-Glycero-D-manno-heptose1-phosphate + ATP → PPi + ADP-D-glycero-D-manno-heptose  (cytosol)
   Genes: selt:BCS37_01250 or selt:BCS37_01275 or selt:BCS37_01255

7. ADP-D-glycero-D-manno-heptose 6-epimerase, EC 5.1.3.20
   ADP-D-glycero-D-manno-heptose ⇌ ADP-L-glycero-D-manno-heptose  (cytosol)
   Genes: selt:BCS37_01280

8. D-glycero-alpha-D-manno-heptose 7-phosphate aldose-ketose-isomerase, EC 5.3.1.28
   Sedoheptulose7-phosphate ⇌ (5R)-5-[(1R)-1-hydroxy-2-(phosphonatooxy)ethyl]-alpha-D-lyxopyranose  (cytosol)
   Genes: selt:BCS37_11115

9. 2-Dehydro-3-deoxy-D-octonate-8-phosphate, EC 2.5.1.55, 4.1.2.16
   H2O + Phosphoenolpyruvate + D-Arabinose5-phosphate → Phosphate + 3-Deoxy-D-manno-octulosonate8-phosphate  (cytosol)
   Genes: selt:BCS37_09235

10. 3-Deoxy-Manno-Octulosonate-8-Phosphatase, EC 3.1.3.45
   3-Deoxy-D-manno-octulosonate8-phosphate + H2O → Phosphate + KDO  (cytosol)
   Genes: sele:ADJ74_06260 or era:ERE_05920

11. CTP:3-deoxy-D-manno-octulosonate cytidylyltransferase, EC 2.7.7.38
   KDO + CTP → CMP-KDO + PPi + H+  (cytosol)
   Genes: selt:BCS37_09240 or lyj:FKV23_08795

12. Cmp-3-Deoxy-D-Manno-Oct-2-Ulosonate:(Kdo)-Lipid Iva 3-Deoxy-D-Manno-Oct-2-Ulosonate Transferase, EC 2.4.99.13
   CMP-KDO + KDO-lipid IV(A) ⇌ kdo2-lipid iva + CMP + H+  (cytosol)
   Genes: hhl:Halha_2401 or selt:BCS37_09245 or hor:Hore_18890

13. LAUROYLACYLTRAN-RXN, EC 2.3.1.-, 2.3.1.241
   kdo2-lipid iva + Dodecanoyl-ACP ⇌ Lauroyl-KDO2-lipid IV(A) + ACP  (cytosol)
   Genes: selt:BCS37_09220 or selt:BCS37_01885

14. (3R)-3-Hydroxymyristoyl-[Acyl-Carrier Protein]:Udp-3-O-[(3R)-3-Hydroxymyristoyl]-Alpha-D-Glucosamine N-Acetyltransferase, EC 2.3.1.191
   UDP-2,3-bis(3-hydroxytetradecanoyl)glucosamine + ACP ⇌ UDP-3-O-(beta-hydroxymyristoyl)-D-glucosamine + HMA  (cytosol)
   Genes: selt:BCS37_01880 or tra:Trad_0316

15. LpxC deacetylase, EC 3.5.1.108
   UDP-3-O-(beta-hydroxymyristoyl)-N-acetylglucosamine + H2O ⇌ UDP-3-O-(beta-hydroxymyristoyl)-D-glucosamine + Acetate  (cytosol)
   Genes: selt:BCS37_09275

16. (R)-3-Hydroxytetradecanoly-[Acyl-Carrier-Protein]:Udp-N-Acetyl-Glucosamine 3-O-(3-Hydroxytetradecanoyl)Transferase, EC 2.3.1.129
   UDP-N-acetylglucosamine + H+ + HMA ⇌ UDP-3-O-(beta-hydroxymyristoyl)-N-acetylglucosamine + ACP  (cytosol)
   Genes: selt:BCS37_09265

17. Cmp-3-Deoxy-D-Manno-Oct-2-Ulosonate:Lipid Iva 3-Deoxy-D-Manno-Oct-2-Ulosonate Transferase, EC 2.4.99.12
   CMP-KDO + Lipid IV(A) ⇌ KDO-lipid IV(A) + CMP + H+  (cytosol)
   Genes: hhl:Halha_2401 or selt:BCS37_09245 or hor:Hore_18890

Subsystem: Lipopolysaccharide biosynthesis